MapMan bin: RNA processing > RNA 3'-end processing > mRNA polyadenylation > Cleavage Factor I (CF-Im) complex
Species: Triticum turgidum
Database: MapMan bin assignment (PLAZA 5.0)
Identifier: 16.3.1.4
Parent bin: RNA processing > RNA 3'-end processing > mRNA polyadenylation
Child terms with annotated genes: RNA processing > RNA 3'-end processing > mRNA polyadenylation > Cleavage Factor I (CF-Im) complex > component CPFS5/CFIm25 (6); RNA processing > RNA 3'-end processing > mRNA polyadenylation > Cleavage Factor I (CF-Im) complex > component CPFS6/CFIm68 (2)

RNA processing > RNA 3'-end processing > mRNA polyadenylation > Cleavage Factor I (CF-Im) complex > component CPFS5/CFIm25 (6):
TRITD1Av1G202900, TRITD1Bv1G193360, TRITD2Av1G291140, TRITD2Bv1G261030, TRITD7Av1G174670, TRITD7Bv1G131560

RNA processing > RNA 3'-end processing > mRNA polyadenylation > Cleavage Factor I (CF-Im) complex > component CPFS6/CFIm68 (2):
TRITD5Av1G154780, TRITD2Bv1G164580
